Pathway: Flagellar assembly - Erwinia billingiae
KEGG pathway ebi02040
Organism: Erwinia billingiae (Prokaryotes > Bacteria > Enterobacteria > Erwinia)
Projected from a reference pathway through KEGG orthologs, so not all of it need apply to this organism.
Class: Cellular Processes > Cell motility

## Genes
  fliE (EbC_26540): Flagellar hook-basal body complex protein [K02408]
  fliF (EbC_26560): Flagellar basal-body M-ring protein [K02409]
  fliG (EbC_26570): Flagellar motor switch protein [K02410]
  fliH (EbC_26580): Flagellar assembly protein [K02411]
  fliI (EbC_26590): Flagellum-specific ATP synthase [K02412; EC 7.4.2.8]
  fliJ (EbC_26600): Flagellar biosynthesis protein [K02413]
  fliK (EbC_26610): Flagellar hook-length control protein [K02414]
  fliL (EbC_26620): Flagellar basal body protein [K02415]
  fliM (EbC_26630): Flagellar motor switch protein [K02416]
  fliN (EbC_26640): Flagellar motor switch protein [K02417]
  fliO (EbC_26650): Flagellar biosynthesis protein [K02418]
  fliP (EbC_26660): Flagellar biosynthesis protein [K02419]
  fliQ (EbC_26670): Flagellar biosynthesis protein [K02420]
  fliR (EbC_26680): Flagellar biosynthesis protein [K02421]
  flhE (EbC_25270): Flagellar protein [K03516]
  flhA (EbC_25280): Flagellar biosynthesis protein [K02400]
  flhB (EbC_25290): Flagellar biosynthesis protein [K02401]
  flgA (EbC_16350): Flagellar biosynthesis, assembly of basal-body periplasmic P ring [K02386]
  flgB (EbC_16360): Flagellar basal-body rod protein [K02387]
  flgC (EbC_16370): Cell-proximal portion of basal-body rod [K02388]
  flgD (EbC_16380): Flagellar biosynthesis, initiation of hook assembly [K02389]
  flgE (EbC_16390): Flagellar biosynthesis, hook protein [K02390]
  flgF (EbC_16400): Flagellar basal-body rod protein [K02391]
  flgG (EbC_16410): Flagellar basal-body rod protein [K02392]
  flgH (EbC_16420): Flagellar L-ring protein [K02393]
  flgI (EbC_16430): Flagellar P-ring protein [K02394]
  flgJ (EbC_16440): Peptidoglycan hydrolase, flagellar protein [K02395]
  flgK (EbC_16450): Flagellar hook-filament junction protein 1 [K02396]
  flgL (EbC_16460): Hook-filament junction protein [K02397]
  fliC (EbC_26380): Flagellin [K02406]
  fliD (EbC_26390): Flagellar hook-associated protein 2 [K02407]
  fliS (EbC_26400): Flagellin-specific chaperone [K02422]
  fliT (EbC_26410): Flagellar export chaperone [K02423]
  motA (EbC_25400): Flagellar motor protein [K02556]
  motB (EbC_25390): Flagellar motor protein [K02557]
  flgM (EbC_16340): Negative regulator of flagellin synthesis [K02398]
  flgN (EbC_16330): Flagellar biosynthesis protein [K02399]
  EbC_26320: L-cystine ABC transporter, extracellular solute-binding protein [K02424]
  fliZ (EbC_26340): flagella biosynthesis protein [K02425]
  rpoD (EbC_38800): Sigma D (Sigma 70) factor of RNA polymerase [K03086]
  flhD (EbC_25420): Flagellar transcriptional activator [K02403]
  flhC (EbC_25410): Regulator of flagellar biosynthesis [K02402]
  rpoN (EbC_40380): RNA polymerase sigma-54 factor [K03092]
  fliA (EbC_26350): RNA polymerase sigma factor for flagellar operon [K02405]
